Organism: Fragaria vesca
Source: MapMan bin assignment (PLAZA 5.0)

Genes assigned to this bin (7):
FvH4_2g39390, FvH4_3g15520, FvH4_3g15521, FvH4_4g15100, FvH4_4g33640, FvH4_4g33721, FvH4_6g48420

MapMan bin: Cell cycle organisation > cell cycle control > cyclin-dependent regulation > cyclin activities > cyclin (CYCT)
Identifier: 13.1.1.1.9
Parent bin: Cell cycle organisation > cell cycle control > cyclin-dependent regulation > cyclin activities
